S-adenosylmethioninamine biosynthesis in Talaromyces islandicus

Class: Amine and polyamine biosynthesis. Proteins placed by automatic annotation (unreviewed entries).

Other members. Genes: PISL3812_04355 (A0A0U1LVB1)
